RNA biosynthesis > transcriptional regulation > transcription factor (Trihelix)
Setaria viridis, MapMan bin assignment (PLAZA 5.0)

Identifier: 15.5.20
Parent bin: RNA biosynthesis > transcriptional regulation

Genes assigned to this bin (22):
LOC117834551 LOC117835751 LOC117835752 LOC117838608 LOC117839445 LOC117839460 LOC117840892 LOC117841397 LOC117845302 LOC117849535 LOC117850924 LOC117857973 LOC117859164 LOC117860819 LOC117862560 LOC117862977 LOC117863184 LOC117864415 LOC117864471 LOC117864481 LOC117865060 LOC117865211
